A KEGG organism pathway
Organism: Exiguobacterium aurantiacum (Prokaryotes > Bacteria > Bacilli > Exiguobacterium)
Genes are placed on KEGG's reference pathway by orthology. The organism may not use every step.

[Reactions]
* L-Alanine <=> D-Alanine (R00401, EC 5.1.1.1). Catalysed by alanine racemase: alr (NMQ00_12965), alr (NMQ00_14065).
* D-Alanine => D-Alanyl-D-alanine. ATP + 2 D-Alanine <=> ADP + Orthophosphate + D-Alanyl-D-alanine (R01150, EC 6.3.2.4). Catalysed by D-alanine-D-alanine ligase: NMQ00_09170.
* D-Glutamine => D-Glutamate. D-Glutamine + H2O <=> D-Glutamate + Ammonia (R01579, EC 3.5.1.2). Catalysed by glutaminase: glsA (NMQ00_13040); phosphoribosylformylglycinamidine synthase subunit PurQ / glutaminase: purQ (NMQ00_13150).
* D-Glutamate => UDP-N-acetylmuramoyl-L-alanyl-D-glutamate. ATP + UDP-N-acetylmuramoyl-L-alanine + D-Glutamate <=> ADP + Orthophosphate + UDP-N-acetylmuramoyl-L-alanyl-D-glutamate (R02783, EC 6.3.2.9). Catalysed by UDP-N-acetylmuramoylalanine--D-glutamate ligase: murD (NMQ00_09890).
* N-Acetyl-D-glutamate <=> N-Acetyl-L-glutamate (R13097, EC 5.1.1.25). Catalysed by L-Ala-D/L-Glu epimerase / N-acetyl-D-glutamate racemase: NMQ00_08630.
* L-Glutamate <=> D-Glutamate (R00260, EC 5.1.1.3). Catalysed by glutamate racemase: racE (NMQ00_11010).
* meso-2,6-Diaminoheptanedioate => L-Lysine. meso-2,6-Diaminoheptanedioate <=> L-Lysine + CO2 (R00451, EC 4.1.1.20). Catalysed by diaminopimelate decarboxylase: lysA (NMQ00_12960).

[Compounds on the reference map, across all species]
Pyruvate; L-Glutamate; 2-Oxoglutarate; Oxaloacetate; Glycine; L-Alanine; L-Lysine; L-Aspartate; L-Arginine; L-Glutamine; L-Serine; L-Methionine; L-Ornithine; L-Phenylalanine; Acetaldehyde; L-Cysteine; D-Alanine; Putrescine; L-Histidine; L-Proline; Phenylpyruvate; L-Threonine; D-Glutamate; D-Aspartate; 5-Aminopentanoate; 2,5-Dioxopentanoate; D-Ornithine; N-Acetyl-L-glutamate; LL-2,6-Diaminoheptanedioate; meso-2,6-Diaminoheptanedioate; UDP-N-acetylmuramoyl-L-alanyl-D-glutamate; D-Lysine; D-Serine; D-Proline; D-Arginine; D-Cysteine; D-Glutamine; D-Threonine; D-Methionine; D-Alanyl-D-alanine; 5-Amino-2-oxopentanoic acid; Hydroxyproline; 4-Methylthio-2-oxobutanoic acid; Bacitracin; Cadaverine; D-Lombricine; 5-Oxo-D-proline; D-Phenylalanine; N-Phospho-D-lombricine; 6-Amino-2-oxohexanoate; 2-Amino-4-oxopentanoic acid; cis-4-Hydroxy-D-proline; 1-Pyrroline-2-carboxylate; 5-Guanidino-2-oxopentanoate; 5-D-Glutamyl-D-glutamyl-peptide; (2R,4S)-2,4-Diaminopentanoate; O-D-Alanyl-poly(ribitol phosphate); 1-Pyrroline-4-hydroxy-2-carboxylate; D-Alanyl-alanyl-poly(glycerolphosphate); (2R,5S)-2,5-Diaminohexanoate; N-Acetyl-D-phenylalanine; 2-Amino-5-oxohexanoate; Linatine; 2-Oxo-4-hydroxy-5-aminovalerate; Pyrrole-2-carboxylate; D-Histidine; Staphylopine; (2S)-2-Amino-4-{[(1R)-1-carboxy-2-(1H-imidazol-4-yl)ethyl]amino}butanoate; N-Acetyl-D-glutamate

This pathway is D-Amino acid metabolism - Exiguobacterium aurantiacum.
KEGG pathway eaur00470
Class: Metabolism > Metabolism of other amino acids

[Related pathways]
* Glycolysis / Gluconeogenesis; Citrate cycle (TCA cycle); Alanine, aspartate and glutamate metabolism; Glycine, serine and threonine metabolism; Cysteine and methionine metabolism; Lysine biosynthesis; Lysine degradation; Arginine and proline metabolism; Histidine metabolism; Phenylalanine metabolism; Peptidoglycan biosynthesis; Pyruvate metabolism
